Organism: Jannaschia seosinensis. Proteins placed by automatic annotation (unreviewed entries).

Sub-pathway: N(2)-acetyl-L-ornithine from L-glutamate
Step 1 of 4: amino-acid N-acetyltransferase (EC 2.3.1.1); glutamate N-acetyltransferase (EC 2.3.1.35). Genes: argJ (JSE7799_00627, A0A0M7B9I6)
  L-glutamate + acetyl-CoA = N-acetyl-L-glutamate + CoA + H(+) [RHEA:24292]
  N(2)-acetyl-L-ornithine + L-glutamate = N-acetyl-L-glutamate + L-ornithine [RHEA:15349]
Step 2 of 4: acetylglutamate kinase (EC 2.7.2.8). Genes: argB (JSE7799_03495, A0A0M7BDF0)
  N-acetyl-L-glutamate + ATP = N-acetyl-L-glutamyl 5-phosphate + ADP [RHEA:14629]
Step 3 of 4: N-acetyl-gamma-glutamyl-phosphate reductase (EC 1.2.1.38). Genes: argC (JSE7799_00736, A0A0M7B6R5)
  N-acetyl-L-glutamate 5-semialdehyde + phosphate + NADP(+) = N-acetyl-L-glutamyl 5-phosphate + NADPH + H(+) [RHEA:21588]
Step 4 of 4: acetylornithine transaminase (EC 2.6.1.11). Genes: argD (JSE7799_02495, A0A0M7BAE9)
  N(2)-acetyl-L-ornithine + 2-oxoglutarate = N-acetyl-L-glutamate 5-semialdehyde + L-glutamate [RHEA:18049]

Sub-pathway: carbamoyl phosphate from bicarbonate
Step 1 of 1: carbamoyl-phosphate synthase (glutamine-hydrolyzing) (EC 6.3.5.5). Genes: carA (JSE7799_03845, A0A0M7BH51)
  hydrogencarbonate + L-glutamine + 2 ATP + H2O = carbamoyl phosphate + L-glutamate + 2 ADP + phosphate + 2 H(+) [RHEA:18633]
  L-glutamine + H2O = L-glutamate + NH4(+) [RHEA:15889]
Step 1 of 1: carbamoyl-phosphate synthase (glutamine-hydrolyzing) (EC 6.3.5.5); carbamoyl-phosphate synthase (ammonia) (EC 6.3.4.16). Genes: carB (JSE7799_00012, A0A0M7B684)
  hydrogencarbonate + L-glutamine + 2 ATP + H2O = carbamoyl phosphate + L-glutamate + 2 ADP + phosphate + 2 H(+) [RHEA:18633]
  hydrogencarbonate + NH4(+) + 2 ATP = carbamoyl phosphate + 2 ADP + phosphate + 2 H(+) [RHEA:18029]

Sub-pathway: L-arginine from L-ornithine and carbamoyl phosphate
Step 2 of 3: argininosuccinate synthase (EC 6.3.4.5). Genes: argG (JSE7799_03444, A0A0M7BEU4)
  L-citrulline + L-aspartate + ATP = 2-(N(omega)-L-arginino)succinate + AMP + diphosphate + H(+) [RHEA:10932]
Step 3 of 3: argininosuccinate lyase (EC 4.3.2.1). Genes: argH1 (JSE7799_02478, A0A0M7BAI6)
  2-(N(omega)-L-arginino)succinate = fumarate + L-arginine [RHEA:24020]

Pathway: L-arginine biosynthesis (amino-acid biosynthesis) in Jannaschia seosinensis.
